# Pentose and glucuronate interconversions - Vitreoscilla sp. C1
KEGG pathway vit00040
Organism: Vitreoscilla sp. C1 (Prokaryotes > Bacteria > Betaproteobacteria > Vitreoscilla)
Projected from a reference pathway through KEGG orthologs, so not all of it need apply to this organism.
Class: Metabolism > Carbohydrate metabolism

[Reactions]
- D-Glucose 1-phosphate => UDP-glucose. UTP + D-Glucose 1-phosphate <=> Diphosphate + UDP-glucose (R00289, EC 2.7.7.9). Catalysed by UTP--glucose-1-phosphate uridylyltransferase: ADP71_28280.
- D-Ribulose 5-phosphate <=> D-Xylulose 5-phosphate (R01529, EC 5.1.3.1). Catalysed by ribulose-phosphate 3-epimerase: ADP71_08280.
